Acetyl-CoA biosynthesis in Lentilactobacillus parabuchneri

Class: Metabolic intermediate biosynthesis. Proteins placed by automatic annotation (unreviewed entries).

Sub-pathway: acetyl-CoA from acetate
Step 1 of 2: acetate kinase (EC 2.7.2.1). Genes: ackA (FAM23169_02480, A0A1X1FCT1), ackA (FAM23169_01253, A0A1X1FEV4)
  acetate + ATP = acetyl phosphate + ADP [RHEA:11352]
